Organism: Luteibacter rhizovicinus DSM 16549. Proteins placed by automatic annotation (unreviewed entries).

Sub-pathway: L-ornithine and urea from L-arginine
Step 1 of 1: arginase (EC 3.5.3.1). Genes: BJI69_11125 (A0A0G9H3U5)
  L-arginine + H2O = urea + L-ornithine [RHEA:20569]

Pathway: urea cycle (nitrogen metabolism) in Luteibacter rhizovicinus DSM 16549.
